# Staphylococcus schleiferi TSCC54

Carbohydrate-active enzymes of this genome, by CAZy family (locus or protein name [GenBank protein]).
Taxonomy ID: 1295
Lineage: cellular organisms; Bacteria; Bacillati; Bacillota; Bacilli; Caryophanales; Staphylococcaceae; Staphylococcus
Glycoside Hydrolases (GH) in 16 proteins; GlycosylTransferases (GT) in 22 proteins; Carbohydrate Esterases (CE) in 1 proteins; Carbohydrate-Binding Modules (CBM) in 4 proteins

GH1 (2): SSCHL_1377 (LacG) [BAS46157.1]; SSCHL_0214 (BglA) [BAS44994.1]
GH5 (1): SSCHL_0197 [BAS44977.1]
GH32 (2): SSCHL_0835 (ScrB) [BAS45615.1]; SSCHL_0095 [BAS44875.1]
GH35 (1): SSCHL_0236 [BAS45016.1]
GH36 (1): SSCHL_0085 [BAS44865.1]
GH46 (1): SSCHL_0196 [BAS44976.1]
GH73 (5): SSCHL_0391 [BAS45171.1]; SSCHL_1716 (AtL) [BAS46496.1]; SSCHL_1019 [BAS45799.1]; SSCHL_0607 [BAS45387.1]; SSCHL_1850 [BAS46630.1]
GH101 (1): SSCHL_0231 [BAS45011.1]
GH170 (1): SSCHL_0159 [BAS44939.1]
GHnc (1): SSCHL_0442 (IsaA) [BAS45222.1]
GT2 (4): SSCHL_1706 [BAS46486.1]; SSCHL_0402 [BAS45182.1]; SSCHL_0403 [BAS45183.1]; SSCHL_2011 [BAS46791.1]
GT4 (8): SSCHL_0307 (Gtfa1) [BAS45087.1]; SSCHL_0348 [BAS45128.1]; SSCHL_1705 [BAS46485.1]; SSCHL_1691 [BAS46471.1]; SSCHL_1317 [BAS46097.1]; SSCHL_0539 [BAS45319.1]; SSCHL_1708 [BAS46488.1]; SSCHL_1700 [BAS46480.1]
GT8 (1): SSCHL_0308 (GtfB) [BAS45088.1]
GT26 (1): SSCHL_2087 (TagA) [BAS46867.1]
GT28 (2): SSCHL_1348 (MurG) [BAS46128.1]; SSCHL_1751 [BAS46531.1]
GT51 (3): SSCHL_0935 (SgtB) [BAS45715.1]; SSCHL_1062 (SgtA) [BAS45842.1]; SSCHL_1325 (Pbp2) [BAS46105.1]
GT119 (2): SSCHL_0801 [BAS45581.1]; SSCHL_1640 (FtsW) [BAS46420.1]
GTnc (1): SSCHL_2017 [BAS46797.1]
CE9 (1): SSCHL_0241 (NagA) [BAS45021.1]
CBM50 (2): SSCHL_0179 (SpA) [BAS44959.1]; SSCHL_1296 (EbpS) [BAS46076.1]
CBM50+CBM50 (1): SSCHL_2060 [BAS46840.1]
CBM50+CBM50+CBM50+CBM50 (1): SSCHL_2255 [BAS47035.1]